A KEGG organism pathway
Organism: Dactylococcopsis salina (Prokaryotes > Bacteria > Cyanobacteriota > Dactylococcopsis)
Projected from a reference pathway through KEGG orthologs, so not all of it need apply to this organism.
Only part of this genome's gene assignments is listed here.

Reactions:
- O-Phospho-4-hydroxy-L-threonine => 4-Hydroxy-L-threonine. O-Phospho-4-hydroxy-L-threonine + H2O <=> 4-Hydroxy-L-threonine + Orthophosphate (R05086, EC 4.2.3.1). Catalysed by threonine synthase: Dacsa_0503, Dacsa_3217.

The pathway described above: Vitamin B6 metabolism - Dactylococcopsis salina
KEGG pathway dsl00750
Class: Metabolism > Metabolism of cofactors and vitamins
